# Adam17
Organism: Mus musculus (translated from human by orthology)
Modification: cleavage
Protein name: Disintegrin and metalloproteinase domain-containing protein 17

Substrates and sites (the sources may list a subunit or partner of the modifying enzyme):
Gp1ba: Val466 [SIGNOR; PMID 25297919]
Notch1: Gly1755 [HPRD; PMID 10882063, 9620803]
Tnf: Ala75 [HPRD; PMID 10799478]